Pathway: Selenocompound metabolism - Reichenbachiella carrageenanivorans
KEGG pathway rcg00450
Organism: Reichenbachiella carrageenanivorans (Prokaryotes > Bacteria > Bacteroidota > Reichenbachiella)
Projected from a reference pathway through KEGG orthologs, so not all of it need apply to this organism.
Class: Metabolism > Metabolism of other amino acids

Reactions
  L-Selenocysteine => L-Alanine + Hydrogen selenide. L-Selenocysteine + Reduced acceptor <=> Hydrogen selenide + L-Alanine + Acceptor (R03599, EC 4.4.1.16). Catalysed by cysteine desulfurase / selenocysteine lyase: N7E81_08430.
  Selenate => Adenylyl selenate. ATP + Selenate <=> Diphosphate + Adenylyl selenate (R04929, EC 2.7.7.4). Catalysed by sulfate adenylyltransferase subunit 1: N7E81_05810; sulfate adenylyltransferase subunit 2: cysD (N7E81_05815).
  L-Selenocystathionine => Selenohomocysteine. L-Selenocystathionine + H2O <=> Selenohomocysteine + Ammonia + Pyruvate (R04941, EC 4.4.1.13). Catalysed by cysteine-S-conjugate beta-lyase: N7E81_04225.
  Selenohomocysteine => L-Selenomethionine. Selenohomocysteine + 5-Methyltetrahydropteroyltri-L-glutamate <=> L-Selenomethionine + Tetrahydropteroyltri-L-glutamate (R09365, EC 2.1.1.13). Catalysed by 5-methyltetrahydrofolate--homocysteine methyltransferase: metH (N7E81_13515).
  L-Selenomethionine => Selenomethionyl-tRNA(Met). ATP + L-Selenomethionine + tRNA(Met) <=> AMP + Diphosphate + Selenomethionyl-tRNA(Met) (R04773, EC 6.1.1.10). Catalysed by methionyl-tRNA synthetase: metG (N7E81_11320).
  Selenite => Hydrogen selenide. Hydrogen selenide + 3 NADP+ + 3 H2O <=> Selenite + 3 NADPH + 5 H+ (R03596, EC 1.8.1.9). Catalysed by thioredoxin reductase (NADPH): trxB (N7E81_10700).
  Methylselenic acid => Methaneselenol. 2 NADPH + 2 H+ + Methylselenic acid <=> 2 NADP+ + 2 H2O + Methaneselenol (R09372, EC 1.8.1.9). Catalysed by thioredoxin reductase (NADPH): trxB.
